# Flagellar assembly - Janthinobacterium tructae
KEGG pathway jas02040
Organism: Janthinobacterium tructae (Prokaryotes > Bacteria > Betaproteobacteria > Janthinobacterium)
Projected from a reference pathway through KEGG orthologs, so not all of it need apply to this organism.
Class: Cellular Processes > Cell motility

## Genes
- FJQ89_01770: flagellar hook-basal body complex protein FliE [K02408]
- fliE (FJQ89_12530): flagellar hook-basal body complex protein FliE [K02408]
- fliF (FJQ89_01765): flagellar M-ring protein FliF [K02409]
- fliF (FJQ89_12535): flagellar basal body M-ring protein FliF [K02409]
- FJQ89_01760: flagellar motor switch protein FliG [K02410]
- fliG (FJQ89_12540): flagellar motor switch protein FliG [K02410]
- FJQ89_01755: flagellar assembly protein H [K02411]
- FJQ89_12545: flagellar assembly protein FliH [K02411]
- fliI (FJQ89_01750): flagellar protein export ATPase FliI [K02412; EC 7.4.2.8]
- fliI (FJQ89_12550): flagellar protein export ATPase FliI [K02412; EC 7.4.2.8]
- fliJ (FJQ89_12555): flagellar export protein FliJ [K02413]
- FJQ89_01725: flagellar hook-length control protein FliK [K02414]
- FJQ89_12560: hypothetical protein [K02414]
- FJQ89_01720: flagellar basal body-associated FliL family protein [K02415]
- fliL (FJQ89_12565): flagellar basal body-associated protein FliL [K02415]
- FJQ89_01775: hypothetical protein [K02416]
- fliM (FJQ89_12570): flagellar motor switch protein FliM [K02416]
- FJQ89_01780: flagellar motor switch protein FliN [K02417]
- fliN (FJQ89_12575): flagellar motor switch protein FliN [K02417]
- fliO (FJQ89_12580): flagellar biosynthetic protein FliO [K02418]
- fliP (FJQ89_01785): flagellar type III secretion system pore protein FliP [K02419]
- fliP (FJQ89_12585): flagellar type III secretion system pore protein FliP [K02419]
- fliQ (FJQ89_01790): flagellar type III secretion system protein FliQ [K02420]
- fliQ (FJQ89_12590): flagellar biosynthesis protein FliQ [K02420]
- FJQ89_01795: flagellar biosynthetic protein FliR [K02421]
- fliR (FJQ89_12595): flagellar biosynthetic protein FliR [K02421]
- FJQ89_01805: flagellar biosynthesis protein FlhA [K02400]
- flhA (FJQ89_12720): flagellar biosynthesis protein FlhA [K02400]
- flhB (FJQ89_01800): flagellar type III secretion system protein FlhB [K02401]
- flhB (FJQ89_12725): flagellar type III secretion system protein FlhB [K02401]
- flgA (FJQ89_01685): flagellar basal body P-ring formation protein FlgA [K02386]
- flgA (FJQ89_12665): flagellar basal body P-ring formation protein FlgA [K02386]
- flgB (FJQ89_01680): flagellar basal body rod protein FlgB [K02387]
- flgB (FJQ89_12660): flagellar basal body rod protein FlgB [K02387]
- flgC (FJQ89_01675): flagellar basal body rod protein FlgC [K02388]
- flgC (FJQ89_12655): flagellar basal body rod protein FlgC [K02388]
- FJQ89_01670: flagellar basal body rod modification protein [K02389]
- FJQ89_12650: flagellar hook assembly protein FlgD [K02389]
- FJQ89_01665: flagellar hook-basal body complex protein [K02390]
- FJQ89_12645: flagellar hook protein FlgE [K02390]
- flgF (FJQ89_01660): flagellar basal-body rod protein FlgF [K02391]
- FJQ89_12640: flagellar basal body rod protein FlgF [K02391]
- flgG (FJQ89_01655): flagellar basal-body rod protein FlgG [K02392]
- flgG (FJQ89_12635): flagellar basal-body rod protein FlgG [K02392]
- flgH (FJQ89_01650): flagellar basal body L-ring protein FlgH [K02393]
- FJQ89_12630: flagellar biosynthesis protein FlgH [K02393]
- FJQ89_01645: flagellar basal body P-ring protein FlgI [K02394]
- FJQ89_12625: flagellar basal body P-ring protein FlgI [K02394]
- FJQ89_01640: flagellar biosynthesis protein FlgJ [K02395]
- FJQ89_01690: flagellar assembly peptidoglycan hydrolase FlgJ [K02395]
- flgJ (FJQ89_12620): flagellar assembly peptidoglycan hydrolase FlgJ [K02395]
- flgK (FJQ89_01635): flagellar hook-associated protein FlgK [K02396]
- flgK (FJQ89_12615): flagellar hook-associated protein FlgK [K02396]
- flgL (FJQ89_01630): flagellar hook-associated protein 3 [K02397]
- flgL (FJQ89_12610): flagellar hook-associated protein 3 [K02397]
- FJQ89_01815: hypothetical protein [K02406]
- FJQ89_12490: flagellin [K02406]
- FJQ89_01740: lateral flagellar hook-associated protein 2 [K02407]
- FJQ89_10110: flagellar hook 2 domain-containing protein [K02407]
- FJQ89_12500: flagellar hook protein FliD [K02407]
- fliS (FJQ89_01735): flagellar export chaperone FliS [K02422]
- fliS (FJQ89_12505): flagellar export chaperone FliS [K02422]
- FJQ89_12510: flagellar protein FliT [K02423]
- FJQ89_24355: flagellar protein FliT [K02423]
- motA (FJQ89_01710): flagellar motor stator protein MotA [K02556]
- motA (FJQ89_10010): flagellar motor stator protein MotA [K02556]
- FJQ89_12700: flagellar motor protein [K02556]
- motA (FJQ89_27485): flagellar motor stator protein MotA [K02556]
- FJQ89_01705: histidine kinase [K02557]
- motD (FJQ89_12695): flagellar motor protein MotD [K02557]
- motB (FJQ89_27490): flagellar motor protein MotB [K02557]
- flgM (FJQ89_01700): flagellar biosynthesis anti-sigma factor FlgM [K02398]
- flgM (FJQ89_12670): flagellar biosynthesis anti-sigma factor FlgM [K02398]
- FJQ89_01695: flagellar protein FlgN [K02399]
- FJQ89_12675: flagellar protein FlgN [K02399]
- rpoD (FJQ89_13975): RNA polymerase sigma factor RpoD [K03086]
- rpoD (FJQ89_26990): RNA polymerase sigma factor RpoD [K03086]
- FJQ89_07355: hypothetical protein [K02403]
- flhD (FJQ89_27470): flagellar transcriptional regulator FlhD [K02403]
- FJQ89_07350: hypothetical protein [K02402]
- flhC (FJQ89_27475): flagellar transcriptional regulator FlhC [K02402]
- FJQ89_20665: RNA polymerase factor sigma-54 [K03092]
- FJQ89_01715: FliA/WhiG family RNA polymerase sigma factor [K02405]
- FJQ89_12705: RNA polymerase sigma factor FliA [K02405]

## Related pathways
- Bacterial chemotaxis; Bacterial secretion system
